MapMan bin: Cytoskeleton organisation > actin and tubulin folding > CCT chaperonin folding complex > subunit eta (CCT7)
Species: Petunia axillaris
Database: MapMan bin assignment (PLAZA 5.0)
Identifier: 20.3.1.7
Parent bin: Cytoskeleton organisation > actin and tubulin folding > CCT chaperonin folding complex

Genes assigned to this bin (2):
- Peaxi162Scf00038g02039
- Peaxi162Scf00275g00008
